Pentose phosphate pathway in Microbacterium hominis

Class: Carbohydrate degradation. Proteins placed by automatic annotation (unreviewed entries).

Sub-pathway: D-glyceraldehyde 3-phosphate and beta-D-fructose 6-phosphate from D-ribose 5-phosphate and D-xylulose 5-phosphate (non-oxidative stage)
Step 2 of 3: transaldolase (EC 2.2.1.2). Genes: tal (RM52_10620, A0A0B4C8P6), tal (HQM25_09655, A0A7D4Q858)
  D-sedoheptulose 7-phosphate + D-glyceraldehyde 3-phosphate = D-erythrose 4-phosphate + beta-D-fructose 6-phosphate [RHEA:17053]

Sub-pathway: D-ribulose 5-phosphate from D-glucose 6-phosphate (oxidative stage)
Step 1 of 3: glucose-6-phosphate dehydrogenase (NADP(+)) (EC 1.1.1.49); glucose-6-phosphate dehydrogenase [NAD(P)(+)] (EC 1.1.1.363). Genes: zwf (RM52_06680, A0A0B4CB30), zwf (RM52_10630, A0A0B4CSV3), zwf (HQM25_09665, A0A7D4TGS9)
  D-glucose 6-phosphate + NADP(+) = 6-phospho-D-glucono-1,5-lactone + NADPH + H(+) [RHEA:15841]
Step 2 of 3: 6-phosphogluconolactonase (EC 3.1.1.31). Genes: pgl (RM52_10640, A0A0B4CT55), pgl (HQM25_09675, A0A7D4UBI6)
  6-phospho-D-glucono-1,5-lactone + H2O = 6-phospho-D-gluconate + H(+) [RHEA:12556]
Step 3 of 3: phosphogluconate dehydrogenase (NADP(+)-dependent, decarboxylating) (EC 1.1.1.44). Genes: RM52_02220 (A0A0B4D7P8), gndA (HQM25_06320, A0A7D4UIZ1)
  6-phospho-D-gluconate + NADP(+) = D-ribulose 5-phosphate + CO2 + NADPH [RHEA:10116]
